# Lipid metabolism > glycerolipid biosynthesis > phosphatidylethanolamine > extramitochondrial phosphatidylserine decarboxylation pathway > phosphatidylserine decarboxylase

Organism: Lonicera japonica
Source: MapMan bin assignment (PLAZA 5.0)

Genes assigned to this bin (1):
- Lj5C243T9

Identifier: 5.2.4.2.1
Parent bin: Lipid metabolism > glycerolipid biosynthesis > phosphatidylethanolamine > extramitochondrial phosphatidylserine decarboxylation pathway
